# Cell cycle organisation > DNA replication > elongation > DNA polymerase delta complex > component POLD1

Organism: Zostera marina
Source: MapMan bin assignment (PLAZA 5.0)

Genes assigned to this bin (1):
- Zosma04g24050

Identifier: 13.2.3.2.1
Parent bin: Cell cycle organisation > DNA replication > elongation > DNA polymerase delta complex
